S-adenosyl-L-methionine biosynthesis in Brettanomyces nanus

Class: Amino-acid biosynthesis. Proteins placed by automatic annotation (unreviewed entries).

Sub-pathway: S-adenosyl-L-methionine from L-methionine
Step 1 of 1: methionine adenosyltransferase (EC 2.5.1.6). Genes: SAM1 (FOA43_001559, A0A875S4S6)
  L-methionine + ATP + H2O = S-adenosyl-L-methionine + phosphate + diphosphate [RHEA:21080]
